Organism: Chlamydomonas reinhardtii
Source: MapMan bin assignment (MapMan 3, JGI v5.5)

Genes assigned to this bin (1):
- CHLRE_17g726250v5 (uncharacterized protein)

MapMan bin: mitochondrial electron transport / ATP synthesis > F1-ATPase;RNA > regulation of transcription > unclassified
Parent bin: mitochondrial electron transport / ATP synthesis > F1-ATPase;RNA > regulation of transcription
